Organism: Homo sapiens

Components:
- CES2 (Cocaine esterase, UniProt O00748)
- APP (Amyloid-beta precursor protein, UniProt P05067)

hu.MAP: huMAP3_01640.1
Evidence: machine learning method evidence used in automatic assertion (ECO:0008004)

Complex: Predicted complex APP-CES2
Complex Portal accession: CPX-14705